Organism: Furfurilactobacillus rossiae DSM 15814. Proteins placed by automatic annotation (unreviewed entries).

Sub-pathway: acetyl-CoA from myo-inositol
Step 1 of 7: inositol 2-dehydrogenase (EC 1.1.1.18); D-chiro-inositol 1-dehydrogenase (EC 1.1.1.369). Genes: iolG (FD35_GL002592, A0A0R1RLU2)
  myo-inositol + NAD(+) = scyllo-inosose + NADH + H(+) [RHEA:16949]
  1D-chiro-inositol + NAD(+) = scyllo-inosine + NADH + H(+) [RHEA:25832]
Step 2 of 7: myo-inosose-2 dehydratase (EC 4.2.1.44). Genes: iolE (FD35_GL002593, A0A0R1RCN6)
  scyllo-inosose = 3D-3,5/4-trihydroxycyclohexane-1,2-dione + H2O [RHEA:14065]

Pathway: myo-inositol degradation into acetyl-CoA (polyol metabolism) in Furfurilactobacillus rossiae DSM 15814.
